# Glycine, serine and threonine metabolism - Rhipicephalus microplus (southern cattle tick)
KEGG pathway rmp00260
Organism: Rhipicephalus microplus (southern cattle tick) (Eukaryotes > Animals > other Arthropods > Chelicerates)
The steps and any description are KEGG's general ones. This genome's genes are matched to them by orthology.
Class: Metabolism > Amino acid metabolism

Serine biosynthesis, glycerate-3P => serine (module M00020, complete in this genome)
1) 3-Phospho-D-glycerate <=> 3-Phosphonooxypyruvate. 3-Phospho-D-glycerate + NAD+ <=> 3-Phosphonooxypyruvate + NADH + H+ (R01513, EC 1.1.1.95). Catalysed by D-3-phosphoglycerate dehydrogenase / 2-oxoglutarate reductase: 119159589.
2) 3-Phosphonooxypyruvate <=> O-Phospho-L-serine. O-Phospho-L-serine + 2-Oxoglutarate <=> 3-Phosphonooxypyruvate + L-Glutamate (R04173, EC 2.6.1.52). Catalysed by phosphoserine aminotransferase: 119172239.
3) O-Phospho-L-serine => L-Serine. O-Phospho-L-serine + H2O <=> L-Serine + Orthophosphate (R00582, EC 3.1.3.3). Catalysed by phosphoserine phosphatase: 119184205.

Betaine biosynthesis, choline => betaine (module M00555, complete in this genome)
1) Choline => Betaine aldehyde. Choline + Acceptor <=> Betaine aldehyde + Reduced acceptor (R01025, EC 1.1.99.1). Catalysed by choline dehydrogenase: 119159804, 119178320.
2) Betaine aldehyde => Betaine. Betaine aldehyde + NAD+ + H2O <=> Betaine + NADH + 2 H+ (R02565, EC 1.2.1.8). Catalysed by aldehyde dehydrogenase family 7 member A1: Aldh7A1 (119184540). Alternatively: Betaine aldehyde + NADP+ + H2O <=> Betaine + NADPH + 2 H+ (R02566, EC 1.2.1.8). Catalysed by aldehyde dehydrogenase family 7 member A1: Aldh7A1.

Glycine cleavage system (module M00621, complete in this genome)
1) Glycine + Lipoylprotein <=> [Protein]-S8-aminomethyldihydrolipoyllysine + CO2 (R03425, EC 1.4.4.2). Catalysed by glycine cleavage system P protein (glycine dehydrogenase): 119181428.
2) [Protein]-S8-aminomethyldihydrolipoyllysine + Tetrahydrofolate <=> Dihydrolipoylprotein + 5,10-Methylenetetrahydrofolate + Ammonia (R04125, EC 2.1.2.10). Catalysed by glycine cleavage system T protein (aminomethyltransferase): 119163356.
3) Dihydrolipoylprotein => Lipoylprotein. Dihydrolipoylprotein + NAD+ <=> Lipoylprotein + NADH + H+ (R03815, EC 1.8.1.4). Catalysed by dihydrolipoyl dehydrogenase: 119173917.
4) From the substrate of step 2: Glycine + Tetrahydrofolate => Ammonia + 5,10-Methylenetetrahydrofolate. Glycine + Tetrahydrofolate + NAD+ <=> 5,10-Methylenetetrahydrofolate + Ammonia + CO2 + NADH + H+ (R01221, EC 1.4.1.27). Catalysed by glycine cleavage system P protein (glycine dehydrogenase): 119181428; dihydrolipoyl dehydrogenase: 119173917; glycine cleavage system T protein (aminomethyltransferase): 119163356; glycine cleavage system H protein: ppl (119176126).

Betaine metabolism, animals, betaine => glycine (module M00974, complete in this genome)
1) Betaine => N,N-Dimethylglycine. Betaine + L-Homocysteine <=> N,N-Dimethylglycine + L-Methionine (R02821, EC 2.1.1.5). Catalysed by betaine-homocysteine S-methyltransferase: 119188312.
2) N,N-Dimethylglycine => Sarcosine. N,N-Dimethylglycine + Tetrahydrofolate + Electron-transferring flavoprotein <=> Sarcosine + 5,10-Methylenetetrahydrofolate + Reduced electron-transferring flavoprotein (R01565, EC 1.5.8.4). Catalysed by dimethylglycine dehydrogenase: 119188313.
3) Sarcosine => Glycine. Sarcosine + Tetrahydrofolate + Electron-transferring flavoprotein <=> Glycine + 5,10-Methylenetetrahydrofolate + Reduced electron-transferring flavoprotein (R00611, EC 1.5.8.3). Catalysed by sarcosine dehydrogenase: Sardh (119161133).

Cysteine biosynthesis, homocysteine + serine => cysteine (module M00338, complete in this genome)
1) L-Serine + L-Homocysteine => L-Cystathionine. L-Serine + L-Homocysteine <=> L-Cystathionine + H2O (R01290, EC 4.2.1.22). Catalysed by cystathionine beta-synthase: Cbs (119171605).
2) L-Cystathionine <=> L-Cysteine. L-Cystathionine + H2O <=> L-Cysteine + Ammonia + 2-Oxobutanoate (R01001, EC 4.4.1.1). Catalysed by cystathionine gamma-lyase: Cth (119180701).

Further reactions
* Glycine <=> L-Serine. 5,10-Methylenetetrahydrofolate + Glycine + H2O <=> Tetrahydrofolate + L-Serine (R00945, EC 2.1.2.1). Catalysed by glycine hydroxymethyltransferase: Shmt (119180257), 119172034.
* L-Serine => Pyruvate. L-Serine <=> Pyruvate + Ammonia (R00220, EC 4.3.1.17, 4.3.1.19). Catalysed by L-serine/L-threonine ammonia-lyase: Srr (119173607).
* L-Threonine <=> Glycine. L-Threonine <=> Glycine + Acetaldehyde (R00751, EC 4.1.2.48). Catalysed by threonine aldolase: 119179899, 119161844, 119179577.
* Glycine => Glyoxylate. Glycine + H2O + Oxygen <=> Glyoxylate + Ammonia + Hydrogen peroxide (R00366, EC 1.4.3.3). Catalysed by D-amino-acid oxidase: 119163173.
* Glycine <=> Sarcosine. S-Adenosyl-L-methionine + Glycine <=> S-Adenosyl-L-homocysteine + Sarcosine (R00367, EC 2.1.1.20). Catalysed by glycine N-methyltransferase: Gnmt (119167501).
* Glycine <=> L-2-Amino-3-oxobutanoic acid. Acetyl-CoA + Glycine <=> CoA + L-2-Amino-3-oxobutanoic acid (R00371, EC 2.3.1.29). Catalysed by glycine C-acetyltransferase: Gcat (119178210).
* Aminoacetone => Methylglyoxal. Aminoacetone + H2O + Oxygen <=> Methylglyoxal + Ammonia + Hydrogen peroxide (R02529, EC 1.4.3.4). Catalysed by monoamine oxidase: 119171853, 119185712, 119186687, 119186993, 119187451.
* Glycine <=> Glyoxylate. Glycine + 2-Oxoglutarate <=> Glyoxylate + L-Glutamate (R00372, EC 2.6.1.44). Catalysed by alanine-glyoxylate transaminase / (R)-3-amino-2-methylpropionate-pyruvate transaminase: 119187480.
* Glycine <=> L-Allothreonine. L-Allothreonine <=> Glycine + Acetaldehyde (R06171, EC 4.1.2.48). Catalysed by threonine aldolase: 119179899, 119161844, 119179577.
* L-Threonine => 2-Oxobutanoate. L-Threonine <=> 2-Oxobutanoate + Ammonia (R00996, EC 4.3.1.19). Catalysed by L-serine/L-threonine ammonia-lyase: Srr.
* L-Threonine => L-2-Amino-3-oxobutanoic acid. L-Threonine + NAD+ <=> L-2-Amino-3-oxobutanoic acid + NADH + H+ (R01465, EC 1.1.1.103). Catalysed by threonine 3-dehydrogenase: Tdh (119163164).
* L-Serine => L-Cysteine. L-Serine + Hydrogen sulfide <=> L-Cysteine + H2O (R00891, EC 4.2.1.22). Catalysed by cystathionine beta-synthase: Cbs.
* D-Glycerate <=> Hydroxypyruvate. D-Glycerate + NAD+ <=> Hydroxypyruvate + NADH + H+ (R01388, EC 1.1.1.81). Catalysed by glyoxylate/hydroxypyruvate reductase: 119161348, 119167003.
* D-Glycerate <=> Hydroxypyruvate. D-Glycerate + NADP+ <=> Hydroxypyruvate + NADPH + H+ (R01392, EC 1.1.1.79, 1.1.1.81). Catalysed by glyoxylate/hydroxypyruvate reductase: 119161348, 119167003.
* D-Glycerate => 2-Phospho-D-glycerate. D-Glycerate + ATP <=> 2-Phospho-D-glycerate + ADP (R08572, EC 2.7.1.165). Catalysed by glycerate 2-kinase: 119173510.
* 2-Phospho-D-glycerate <=> 3-Phospho-D-glycerate (R01518, EC 5.4.2.12). Catalysed by 2,3-bisphosphoglycerate-independent phosphoglycerate mutase: 119172891.

Modules complete in this genome
* Serine biosynthesis, glycerate-3P => serine (M00020)
* Cysteine biosynthesis, homocysteine + serine => cysteine (M00338)
* Betaine biosynthesis, choline => betaine (M00555)
* Glycine cleavage system (M00621)
* Betaine metabolism, animals, betaine => glycine (M00974)
